Betaine biosynthesis via choline pathway in Microchloropsis gaditana

Class: Amine and polyamine biosynthesis. Proteins placed by automatic annotation (unreviewed entries).

Sub-pathway: betaine aldehyde from choline (monooxygenase route)
Step 1 of 1: choline monooxygenase (EC 1.14.15.7). Genes: Naga_100113g3 (W7TTI1)
  choline + 2 reduced [2Fe-2S]-[ferredoxin] + O2 + 2 H(+) = betaine aldehyde hydrate + 2 oxidized [2Fe-2S]-[ferredoxin] + H2O [RHEA:17769]
